Urate degradation in Acetobacter pasteurianus

Class: Purine metabolism. Proteins placed by automatic annotation (unreviewed entries).

Sub-pathway: (S)-allantoin from urate
Step 3 of 3: 2-oxo-4-hydroxy-4-carboxy-5-ureidoimidazoline decarboxylase (EC 4.1.1.97). Genes: APE01nite_21840 (A0A4Y3TYV1)
  5-hydroxy-2-oxo-4-ureido-2,5-dihydro-1H-imidazole-5-carboxylate + H(+) = (S)-allantoin + CO2 [RHEA:26301]
